Lipoprotein biosynthesis (signal peptide cleavage) in Inquilinus limosus

Class: Protein modification. Proteins placed by automatic annotation (unreviewed entries).

Other members. Genes: lspA (BWR60_11830, A0A211ZNW6)
